Glycerolipid metabolism in Treponema paraluiscuniculi (strain Cuniculi A)
Subsystem of Path2Models BMID000000141615, a genome-scale metabolic model of Treponema paraluiscuniculi (strain Cuniculi A). It holds 3 reactions and 2 genes.
The model assigns no subsystems; reactions are grouped by the KEGG pathway of their KEGG reaction, so a group may be only a fragment of its pathway. Arrows are two-way because the pipeline did not curate directions.

- 1,2-diacyl-sn-glycerol + phosphate <-> a 1,2-diacylglycerol-3-phosphate + H2O in the intracellular. 1,2-diacyl-sn-glycerol 3-phosphate phosphohydrolase (EC 3.1.3.4, 3.1.3.81), encoded by MetaCyc_GJC6_164_MONOMER.
- a 1,2-diacylglycerol-3-phosphate + CoA <-> 1-acyl-sn-glycerol 3-phosphate + acyl-CoA in the intracellular. acyl-CoA:1-acyl-sn-glycerol-3-phosphate 2-O-acyltransferase (EC 2.3.1.51), encoded by TPCCA_0361.
- CoA + 1-acyl-sn-glycerol 3-phosphate <-> acyl-CoA + sn-glycerol 3-phosphate(2-) in the intracellular. acyl-CoA:sn-glycerol-3-phosphate 1-O-acyltransferase (EC 2.3.1.15), no gene assigned.

Genes: TPCCA_0361, MetaCyc_GJC6_164_MONOMER